Hydrogen sulfide biosynthesis in Sphingomonas taxi

Class: Sulfur metabolism. Proteins placed by automatic annotation (unreviewed entries).

Sub-pathway: sulfite from sulfate
Step 1 of 3: sulfate adenylyltransferase (EC 2.7.7.4). Genes: cysD (MC45_02390, A0A097ECZ2)
  sulfate + ATP + H(+) = adenosine 5'-phosphosulfate + diphosphate [RHEA:18133]
Step 1 of 3: sulfate adenylyltransferase (EC 2.7.7.4); adenylyl-sulfate kinase (EC 2.7.1.25). Genes: cysC (MC45_02385, A0A097ECZ5)
  sulfate + ATP + H(+) = adenosine 5'-phosphosulfate + diphosphate [RHEA:18133]
  adenosine 5'-phosphosulfate + ATP = 3'-phosphoadenylyl sulfate + ADP + H(+) [RHEA:24152]
